# Cellular respiration > tricarboxylic acid cycle > succinyl-CoA ligase heterodimer

Organism: Coffea canephora
Source: MapMan bin assignment (PLAZA 5.0)

Cellular respiration > tricarboxylic acid cycle > succinyl-CoA ligase heterodimer > subunit alpha (1):
Cc11_g03450

Cellular respiration > tricarboxylic acid cycle > succinyl-CoA ligase heterodimer > subunit beta (1):
Cc01_g18040

Identifier: 2.3.5
Parent bin: Cellular respiration > tricarboxylic acid cycle
Child terms with annotated genes: Cellular respiration > tricarboxylic acid cycle > succinyl-CoA ligase heterodimer > subunit alpha (1); Cellular respiration > tricarboxylic acid cycle > succinyl-CoA ligase heterodimer > subunit beta (1)
